L-homocysteine biosynthesis in Ruegeria denitrificans

Class: Amino-acid biosynthesis. Proteins placed by automatic annotation (unreviewed entries).

Sub-pathway: L-homocysteine from S-adenosyl-L-homocysteine
Step 1 of 1: adenosylhomocysteinase (EC 3.13.2.1). Genes: ahcY (RUE5091_03717, A0A0P1II49)
  S-adenosyl-L-homocysteine + H2O = L-homocysteine + adenosine [RHEA:21708]
